# Phytohormone action > abscisic acid > perception and signalling > signal transducer (SDIR1)

Organism: Setaria italica
Source: MapMan bin assignment (PLAZA 5.0)

Genes assigned to this bin (1):
- Seita.9G461900

Identifier: 11.1.2.5
Parent bin: Phytohormone action > abscisic acid > perception and signalling
